L-leucine biosynthesis in Congregibacter litoralis KT71

Class: Amino-acid biosynthesis. Proteins placed by automatic annotation (unreviewed entries).

Sub-pathway: L-leucine from 3-methyl-2-oxobutanoate
Step 1 of 4: 2-isopropylmalate synthase (EC 2.3.3.13). Genes: leuA (KT71_04515, A4A900)
  3-methyl-2-oxobutanoate + acetyl-CoA + H2O = (2S)-2-isopropylmalate + CoA + H(+) [RHEA:21524]
Step 2 of 4: 3-isopropylmalate dehydratase (EC 4.2.1.33). Genes: leuC (KT71_14744, A4A842), leuD (KT71_14749, A4A843)
  (2R,3S)-3-isopropylmalate = (2S)-2-isopropylmalate [RHEA:32287]
Step 3 of 4: 3-isopropylmalate dehydrogenase (EC 1.1.1.85). Genes: leuB (KT71_002186, V7HV57)
  (2R,3S)-3-isopropylmalate + NAD(+) = 4-methyl-2-oxopentanoate + CO2 + NADH [RHEA:32271]
Step 4 of 4: branched-chain-amino-acid transaminase (EC 2.6.1.42). Genes: ilvE (KT71_04450, A4A8Y7)
  L-valine + 2-oxoglutarate = 3-methyl-2-oxobutanoate + L-glutamate [RHEA:24813]
  L-leucine + 2-oxoglutarate = 4-methyl-2-oxopentanoate + L-glutamate [RHEA:18321]
  L-isoleucine + 2-oxoglutarate = (S)-3-methyl-2-oxopentanoate + L-glutamate [RHEA:24801]
